AGORA2 Butyrivibrio crossotus DSM 2876: Glycine, serine, alanine, and threonine metabolism
Organism: Butyrivibrio crossotus DSM 2876
11 reactions and 10 genes.

reaction | equation | compartment | EC | gene rule | PMID
L-2-amino-3-oxobutanoate decarboxylation (spontaneous) | L-2-amino-3-oxobutanoic acid + H+ => ammonioacetone + CO2 | cytosol | 1.1.1.381 | - | -
aspartate kinase, irreversible | L-aspartate + ATP => 4-Phospho-L-aspartate + ADP | cytosol | - | 511680.4.1100.peg | -
aspartate-semialdehyde dehydrogenase | L-Aspartate 4-semialdehyde + NADP+ + phosphate <=> 4-Phospho-L-aspartate + H+ + NADPH | cytosol | 1.2.1.11 | 511680.4.933_2.peg | -
homoserine dehydrogenase (NADH) | L-homoserine + NAD+ <=> L-Aspartate 4-semialdehyde + H+ + NADH | cytosol | 1.1.1.3 | 511680.4.1102.peg | -
homoserine dehydrogenase (NADPH) | L-homoserine + NADP+ <=> L-Aspartate 4-semialdehyde + H+ + NADPH | cytosol | 1.1.1.3 | 511680.4.1102.peg | -
homoserine kinase | ATP + L-homoserine => ADP + H+ + O-phosphonato-L-homoserine(2-) | cytosol | 2.7.1.39 | 511680.4.peg.1101 or 511680.4.peg.781 | -
Threonine Synthase | H2O + O-phosphonato-L-homoserine(2-) => phosphate + L-threonine | cytosol | 4.2.3.1 | 511680.4.361.peg | -
L-Threonine Deaminase | L-threonine => 2-Oxobutanoate + Ammonium | cytosol | 4.3.1.19 | 511680.4.39_2.peg | -
Phosphoserine Transaminase | 3-phosphonatooxypyruvate(3-) + L-glutamate => 2-Oxoglutarate + O-Phospho-L-serine | cytosol | 2.6.1.52 | 511680.4.1691_2.peg | -
Phosphoserine Phosphatase (L-Serine) | H2O + O-Phospho-L-serine => phosphate + L-serine | cytosol | 3.1.3.3 | 511680.4.808_4.peg | -
Glycine Hydroxymethyltransferase, Reversible | L-serine + 5,6,7,8-Tetrahydrofolate <=> Glycine + H2O + 5,10-Methylenetetrahydrofolate | cytosol | 2.1.2.1 | 511680.4.915.peg | -

Genes: 511680.4.933_2.peg, 511680.4.1100.peg, 511680.4.915.peg, 511680.4.1102.peg, 511680.4.peg.1101, 511680.4.peg.781, 511680.4.1691_2.peg, 511680.4.808_4.peg, 511680.4.39_2.peg, 511680.4.361.peg